Phosphotransferase system (PTS) - Bradyrhizobium sp. BTAi1
KEGG pathway bbt02060
Organism: Bradyrhizobium sp. BTAi1 (Prokaryotes > Bacteria > Alphaproteobacteria > Bradyrhizobium)
Derived from the reference map by orthology, which does not show that the pathway is active here.
Class: Environmental Information Processing > Membrane transport

Interactions and regulation (reference wiring, genes placed by orthology):
- ptsH activates BBta_7371 [manXa] by phosphorylation.
- BBta_7371 [manXa] is linked to D-Mannose 6-phosphate (relation type not given).
- D-Mannose is linked to BBta_7371 [manXa] (relation type not given).
- Nitrogen is linked to ptsN (relation type not given).

Genes:
- ptsH (BBta_7372): PTS system phosphocarrier protein HPr [K02784]
- BBta_7371: PTS system permease (IIAMan), nitrogen regulatory IIA protein [K02793; EC 2.7.1.191]
- ptsP (BBta_7603): PTSINtr with GAF domain, PtsP [K08484; EC 2.7.3.9]
- ptsN (BBta_0119): PTS IIA-like nitrogen-regulatory protein PtsN [K02806; EC 2.7.1.-]
